Pathway: Riboflavin metabolism - Thioclava nitratireducens
KEGG pathway thw00740
Organism: Thioclava nitratireducens (Prokaryotes > Bacteria > Alphaproteobacteria > Thioclava)
Derived from the reference map by orthology, which does not show that the pathway is active here.
Class: Metabolism > Metabolism of cofactors and vitamins

Riboflavin biosynthesis, plants and bacteria, GTP => riboflavin/FMN/FAD (module M00125, partly present):
(1) GTP => 2,5-Diamino-6-(5-phospho-D-ribosylamino)pyrimidin-4(3H)-one. GTP + 4 H2O <=> Formate + 2,5-Diamino-6-(5-phospho-D-ribosylamino)pyrimidin-4(3H)-one + 2 Orthophosphate (R00425, EC 3.5.4.25). Catalysed by GTP cyclohydrolase II: BMG03_18710; 3,4-dihydroxy 2-butanone 4-phosphate synthase / GTP cyclohydrolase II: BMG03_15770.
(2) 2,5-Diamino-6-(5-phospho-D-ribosylamino)pyrimidin-4(3H)-one => 5-Amino-6-(5'-phosphoribosylamino)uracil. 2,5-Diamino-6-(5-phospho-D-ribosylamino)pyrimidin-4(3H)-one + H2O <=> 5-Amino-6-(5'-phosphoribosylamino)uracil + Ammonia (R03459, EC 3.5.4.26). Catalysed by diaminohydroxyphosphoribosylaminopyrimidine deaminase / 5-amino-6-(5-phosphoribosylamino)uracil reductase: BMG03_15795.
(3) 5-Amino-6-(5'-phosphoribosylamino)uracil => 5-Amino-6-(5'-phospho-D-ribitylamino)uracil. 5-Amino-6-(5'-phospho-D-ribitylamino)uracil + NADP+ <=> 5-Amino-6-(5'-phosphoribosylamino)uracil + NADPH + H+ (R03458, EC 1.1.1.193). Catalysed by diaminohydroxyphosphoribosylaminopyrimidine deaminase / 5-amino-6-(5-phosphoribosylamino)uracil reductase: BMG03_15795.
(4) 5-Amino-6-(5'-phospho-D-ribitylamino)uracil => 5-Amino-6-(1-D-ribitylamino)uracil. Reaction R07280. No gene is listed for this step.
(5) New starting compound: D-Ribulose 5-phosphate => L-3,4-Dihydroxybutan-2-one 4-phosphate. D-Ribulose 5-phosphate <=> L-3,4-Dihydroxybutan-2-one 4-phosphate + Formate (R07281, EC 4.1.99.12). Catalysed by 3,4-dihydroxy 2-butanone 4-phosphate synthase / GTP cyclohydrolase II: BMG03_15770.
(6) 5-Amino-6-(1-D-ribitylamino)uracil + L-3,4-Dihydroxybutan-2-one 4-phosphate => 6,7-Dimethyl-8-(D-ribityl)lumazine. 5-Amino-6-(1-D-ribitylamino)uracil + L-3,4-Dihydroxybutan-2-one 4-phosphate <=> 6,7-Dimethyl-8-(D-ribityl)lumazine + 2 H2O + Orthophosphate (R04457, EC 2.5.1.78). Catalysed by 6,7-dimethyl-8-ribityllumazine synthase: BMG03_08660, BMG03_15765.
(7) 6,7-Dimethyl-8-(D-ribityl)lumazine => Riboflavin. 2 6,7-Dimethyl-8-(D-ribityl)lumazine <=> Riboflavin + 5-Amino-6-(1-D-ribitylamino)uracil (R00066, EC 2.5.1.9). Catalysed by riboflavin synthase: BMG03_15775.
(8) Riboflavin => FMN. ATP + Riboflavin <=> ADP + FMN (R00549, EC 2.7.1.26). Catalysed by riboflavin kinase / FMN adenylyltransferase: BMG03_08545.
(9) FMN => FAD. ATP + FMN <=> Diphosphate + FAD (R00161, EC 2.7.7.2). Catalysed by riboflavin kinase / FMN adenylyltransferase: BMG03_08545.

Further reactions:
  FMN => Reduced FMN. Reduced FMN + NAD+ <=> FMN + NADH + H+ (R05705, EC 1.5.1.42). Catalysed by sulfoquinovose monooxygenase component: BMG03_02150.
  Dimethylallyl diphosphate => Dimethylallyl phosphate. Dimethylallyl diphosphate + H2O <=> Dimethylallyl phosphate + Orthophosphate (R12896, EC 3.6.1.-). Catalysed by ADP-ribose diphosphatase: BMG03_10235.
  Prenol => Dimethylallyl phosphate. Prenol + ATP <=> Dimethylallyl phosphate + ADP (R12897, EC 2.7.1.-). Catalysed by hydroxyethylthiazole kinase: BMG03_05650.
